Pathway: Nitrotoluene degradation - Komagataeibacter nataicola
KEGG pathway kna00633
Organism: Komagataeibacter nataicola (Prokaryotes > Bacteria > Alphaproteobacteria > Komagataeibacter)
The steps and any description are KEGG's general ones. This genome's genes are matched to them by orthology.
Class: Metabolism > Xenobiotics biodegradation and metabolism

Reactions
* Trinitrotoluene => 4-Hydroxylamino-2,6-dinitrotoluene. Trinitrotoluene + 2 NADPH + 2 H+ <=> 4-Hydroxylamino-2,6-dinitrotoluene + 2 NADP+ + H2O (R08014, EC 1.-.-.-). Catalysed by N-ethylmaleimide reductase: B0W47_05775.
* Trinitrotoluene => 4-Hydroxylamino-2,6-dinitrotoluene. Trinitrotoluene + 2 NADH + 2 H+ <=> 4-Hydroxylamino-2,6-dinitrotoluene + 2 NAD+ + H2O (R08017, EC 1.-.-.-). Catalysed by N-ethylmaleimide reductase: B0W47_05775.
* Trinitrotoluene => 2-Hydroxylamino-4,6-dinitrotoluene. Trinitrotoluene + 2 NADH + 2 H+ <=> 2-Hydroxylamino-4,6-dinitrotoluene + 2 NAD+ + H2O (R08042, EC 1.-.-.-). Catalysed by N-ethylmaleimide reductase: B0W47_05775.
